Glycolysis / Gluconeogenesis - Sideroxyarcus emersonii
KEGG pathway seme00010
Organism: Sideroxyarcus emersonii (Prokaryotes > Bacteria > Betaproteobacteria > Sideroxyarcus)
Projected from a reference pathway through KEGG orthologs, so not all of it need apply to this organism.
Class: Metabolism > Carbohydrate metabolism

Glycolysis is the process of converting glucose into pyruvate and generating small amounts of ATP (energy) and NADH (reducing power). It is a central pathway that produces important precursor metabolites: six-carbon compounds of glucose-6P and fructose-6P and three-carbon compounds of glycerone-P, glyceraldehyde-3P, glycerate-3P, phosphoenolpyruvate, and pyruvate. Acetyl-CoA, another important precursor metabolite, is produced by oxidative decarboxylation of pyruvate. When the enzyme genes of this pathway are examined in completely sequenced genomes, the reaction steps of three-carbon compounds from glycerone-P to pyruvate form a conserved core module, which is found in almost all organisms and which sometimes contains operon structures in bacterial genomes. Gluconeogenesis is a synthesis pathway of glucose from noncarbohydrate precursors. It is essentially a reversal of glycolysis with minor variations of alternative paths.

[Glycolysis (Embden-Meyerhof pathway), glucose => pyruvate (module M00001, complete in this genome)]
1. alpha-D-Glucose => alpha-D-Glucose 6-phosphate. ATP + alpha-D-Glucose <=> ADP + alpha-D-Glucose 6-phosphate (R01786, EC 2.7.1.2). Catalysed by glucokinase: MIZ01_0923.
2. alpha-D-Glucose 6-phosphate <=> D-Fructose 6-phosphate (R13199, EC 5.3.1.9). Catalysed by glucose-6-phosphate isomerase: MIZ01_1578.
3. D-Fructose 6-phosphate => D-Fructose 1,6-bisphosphate. ATP + D-Fructose 6-phosphate <=> ADP + D-Fructose 1,6-bisphosphate (R00756, EC 2.7.1.11). Catalysed by ATP-dependent phosphofructokinase / diphosphate-dependent phosphofructokinase: MIZ01_1148.
4. D-Fructose 1,6-bisphosphate <=> Glycerone phosphate + D-Glyceraldehyde 3-phosphate (R01068, EC 4.1.2.13). Catalysed by fructose-bisphosphate aldolase, class II: MIZ01_0018, MIZ01_0479; fructose-bisphosphate aldolase, class I: MIZ01_1254.
5. Glycerone phosphate <=> D-Glyceraldehyde 3-phosphate. D-Glyceraldehyde 3-phosphate <=> Glycerone phosphate (R01015, EC 5.3.1.1). Catalysed by triosephosphate isomerase (TIM): MIZ01_0998.
6. D-Glyceraldehyde 3-phosphate <=> 3-Phospho-D-glyceroyl phosphate. D-Glyceraldehyde 3-phosphate + Orthophosphate + NAD+ <=> 3-Phospho-D-glyceroyl phosphate + NADH + H+ (R01061, EC 1.2.1.12). Catalysed by glyceraldehyde 3-phosphate dehydrogenase (phosphorylating): MIZ01_0015.
7. 3-Phospho-D-glyceroyl phosphate <=> 3-Phospho-D-glycerate. ATP + 3-Phospho-D-glycerate <=> ADP + 3-Phospho-D-glyceroyl phosphate (R01512, EC 2.7.2.3). Catalysed by phosphoglycerate kinase: MIZ01_0016.
8. 3-Phospho-D-glycerate <=> 2-Phospho-D-glycerate. 2-Phospho-D-glycerate <=> 3-Phospho-D-glycerate (R01518, EC 5.4.2.12). Catalysed by 2,3-bisphosphoglycerate-independent phosphoglycerate mutase: MIZ01_2391.
9. 2-Phospho-D-glycerate <=> Phosphoenolpyruvate. 2-Phospho-D-glycerate <=> Phosphoenolpyruvate + H2O (R00658, EC 4.2.1.11). Catalysed by enolase 1/2/3: MIZ01_1118.
10. Phosphoenolpyruvate => Pyruvate. ATP + Pyruvate <=> ADP + Phosphoenolpyruvate (R00200, EC 2.7.1.40). Catalysed by pyruvate kinase: MIZ01_0017.

[Pyruvate oxidation, pyruvate => acetyl-CoA (module M00307, complete in this genome)]
1. Pyruvate + Thiamin diphosphate => 2-(alpha-Hydroxyethyl)thiamine diphosphate. Pyruvate + Thiamin diphosphate <=> 2-(alpha-Hydroxyethyl)thiamine diphosphate + CO2 (R00014, EC 1.2.4.1). Catalysed by pyruvate dehydrogenase E1 component: MIZ01_2517.
2. 2-(alpha-Hydroxyethyl)thiamine diphosphate + Enzyme N6-(lipoyl)lysine <=> [Dihydrolipoyllysine-residue acetyltransferase] S-acetyldihydrolipoyllysine + Thiamin diphosphate (R03270, EC 1.2.4.1). Catalysed by pyruvate dehydrogenase E1 component: MIZ01_2517.
3. [Dihydrolipoyllysine-residue acetyltransferase] S-acetyldihydrolipoyllysine <=> Acetyl-CoA + Enzyme N6-(dihydrolipoyl)lysine. Acetyl-CoA + Enzyme N6-(dihydrolipoyl)lysine <=> CoA + [Dihydrolipoyllysine-residue acetyltransferase] S-acetyldihydrolipoyllysine (R02569, EC 2.3.1.12). Catalysed by pyruvate dehydrogenase E2 component (dihydrolipoyllysine-residue acetyltransferase): MIZ01_2518.
* Alternative to steps 1-3: Pyruvate => Acetyl-CoA. Pyruvate + CoA + NAD+ <=> Acetyl-CoA + CO2 + NADH + H+ (R00209, EC 1.2.1.104). Catalysed by pyruvate dehydrogenase E1 component: MIZ01_2517; dihydrolipoyl dehydrogenase: MIZ01_2234; pyruvate dehydrogenase E2 component (dihydrolipoyllysine-residue acetyltransferase): MIZ01_2518. Alternatively: 2 Reduced ferredoxin + Acetyl-CoA + CO2 + 2 H+ <=> 2 Oxidized ferredoxin + Pyruvate + CoA (R01196, EC 1.2.7.1). Catalysed by pyruvate ferredoxin oxidoreductase alpha subunit: MIZ01_0748; pyruvate ferredoxin oxidoreductase beta subunit: MIZ01_0749; pyruvate ferredoxin oxidoreductase gamma subunit: MIZ01_0747; pyruvate-ferredoxin/flavodoxin oxidoreductase: MIZ01_2219. Alternatively: Pyruvate + CoA + Oxidized flavodoxin <=> Acetyl-CoA + CO2 + Reduced flavodoxin (R10866, EC 1.2.8.1). Catalysed by pyruvate-ferredoxin/flavodoxin oxidoreductase: MIZ01_2219.
4. Enzyme N6-(dihydrolipoyl)lysine <=> Enzyme N6-(lipoyl)lysine. Enzyme N6-(dihydrolipoyl)lysine + NAD+ <=> Enzyme N6-(lipoyl)lysine + NADH + H+ (R07618, EC 1.8.1.4). Catalysed by dihydrolipoyl dehydrogenase: MIZ01_2234.

[Further reactions]
* D-Fructose 1,6-bisphosphate => D-Fructose 6-phosphate. D-Fructose 1,6-bisphosphate + H2O <=> D-Fructose 6-phosphate + Orthophosphate (R00762, EC 3.1.3.11). Catalysed by fructose-1,6-bisphosphatase I: MIZ01_0023.
* beta-D-Glucose => beta-D-Glucose 6-phosphate. ATP + beta-D-Glucose <=> ADP + beta-D-Glucose 6-phosphate (R01600, EC 2.7.1.2). Catalysed by glucokinase: MIZ01_0923.
* alpha-D-Glucose 6-phosphate <=> beta-D-Glucose 6-phosphate (R02739, EC 5.1.3.15, 5.3.1.9). Catalysed by glucose-6-phosphate 1-epimerase: MIZ01_1828; glucose-6-phosphate isomerase: MIZ01_1578.
* alpha-D-Glucose 6-phosphate <=> beta-D-Fructose 6-phosphate (R02740, EC 5.3.1.9). Catalysed by glucose-6-phosphate isomerase: MIZ01_1578.
* D-Fructose 6-phosphate <=> D-Fructose 1,6-bisphosphate. Diphosphate + D-Fructose 6-phosphate <=> Orthophosphate + D-Fructose 1,6-bisphosphate (R00764, EC 2.7.1.90). Catalysed by ATP-dependent phosphofructokinase / diphosphate-dependent phosphofructokinase: MIZ01_1148.
* Pyruvate <=> Phosphoenolpyruvate. ATP + Pyruvate + H2O <=> AMP + Phosphoenolpyruvate + Orthophosphate (R00199, EC 2.7.9.2). Catalysed by pyruvate, water dikinase: MIZ01_2212.
* Pyruvate <=> Phosphoenolpyruvate. ATP + Pyruvate + Orthophosphate <=> AMP + Phosphoenolpyruvate + Diphosphate (R00206, EC 2.7.9.1). Catalysed by pyruvate, orthophosphate dikinase: MIZ01_0868.
* Acetate => Acetyl-CoA. ATP + Acetate + CoA <=> AMP + Diphosphate + Acetyl-CoA (R00235, EC 6.2.1.1). Catalysed by acetyl-CoA synthetase: MIZ01_1100.
* Ethanol <=> Acetaldehyde. Ethanol + NADP+ <=> Acetaldehyde + NADPH + H+ (R00746, EC 1.1.1.2). Catalysed by alcohol/geraniol dehydrogenase (NADP+): MIZ01_1789.
* D-Glucose 1-phosphate <=> alpha-D-Glucose 6-phosphate (R00959, EC 5.4.2.2). Catalysed by phosphoglucomutase: MIZ01_1120; phosphomannomutase / phosphoglucomutase: MIZ01_1855.

[Compounds on the reference map, across all species]
Pyruvate; Acetyl-CoA; D-Glucose; Acetate; Oxaloacetate; Thiamin diphosphate; Phosphoenolpyruvate; Acetaldehyde; D-Fructose 6-phosphate; D-Glucose 1-phosphate; Glycerone phosphate; D-Glyceraldehyde 3-phosphate; (S)-Lactate; 3-Phospho-D-glycerate; beta-D-Glucose; 3-Phospho-D-glyceroyl phosphate; alpha-D-Glucose; D-Fructose 1,6-bisphosphate; Ethanol; 2-Phospho-D-glycerate; alpha-D-Glucose 6-phosphate; 2,3-Bisphospho-D-glycerate; beta-D-Glucose 6-phosphate; Salicin; 2-(alpha-Hydroxyethyl)thiamine diphosphate; Arbutin; Arbutin 6-phosphate; Salicin 6-phosphate; Enzyme N6-(lipoyl)lysine; Enzyme N6-(dihydrolipoyl)lysine; [Dihydrolipoyllysine-residue acetyltransferase] S-acetyldihydrolipoyllysine

[Modules complete in this genome]
* Glycolysis, core module involving three-carbon compounds (M00002)
* Glycolysis (Embden-Meyerhof pathway), glucose => pyruvate (M00001)
* Pyruvate oxidation, pyruvate => acetyl-CoA (M00307)

[Related pathways]
* Citrate cycle (TCA cycle); Pentose phosphate pathway; Starch and sucrose metabolism; Pyruvate metabolism; Propanoate metabolism; Carbon fixation by Calvin cycle
